Phosphatidylethanolamine biosynthesis in Pseudescherichia vulneris NBRC 102420

Class: Phospholipid metabolism. Proteins placed by automatic annotation (unreviewed entries).

Sub-pathway: phosphatidylethanolamine from CDP-diacylglycerol
Step 2 of 2: phosphatidylserine decarboxylase (EC 4.1.1.65). Genes: psd (EV102420_09_02020, A0A090UZW8), psd (EV102420_03_00030, A0A090V0Y7)
  a 1,2-diacyl-sn-glycero-3-phospho-L-serine + H(+) = a 1,2-diacyl-sn-glycero-3-phosphoethanolamine + CO2 [RHEA:20828]
